Hormone signaling, transport, and metabolism

Organism: Oryza sativa aus subgroup
Source: Plant Reactome R-OKA-2744341

Inferred computationally, by protein orthology, from the curated rice pathway; names of forms and residue numbers follow that pathway's proteins.

Parent pathway: Metabolism and regulation
Contains the pathways:
- Strigolactone biosynthesis (followed by: Strigolactone signaling)
- Strigolactone signaling
- IAA biosynthesis I
- IAA biosynthesis II
- Brassinosteroid biosynthesis II
- Trans-zeatin biosynthesis
- Cytokinins 7-N-glucoside biosynthesis
- Cytokinins 9-N-glucoside biosynthesis
- Cytokinins-O-glucoside biosynthesis
- Jasmonic acid biosynthesis
- Jasmonic acid signaling
- GA12 biosynthesis
- Gibberellin biosynthesis I (non C-3, non C-13 hydroxylation)
- Gibberellin biosynthesis II (early C-3 hydroxylation)
- Gibberellin biosynthesis III (early C-13 hydroxylation)
- ABA biosynthesis and mediated signaling
- Abscisic acid homeostasis
- Ethylene biosynthesis and signaling
- Brassinosteroid signaling
- Gibberellin signaling
- Salicylic acid signaling
- Auxin signalling
- Auxin transport

Participating genes (sub-pathways included) (54): Os01t0160100-01, Os01t0164900-01, Os01t0165000-01, Os01t0165000-02, Os01t0236300-02, Os01t0273800-01, Os01t0286900-01, Os01t0560000-01, Os01t0643300-02, Os01t0658400-01, Os01t0802700-01, Os01t0819400-00, Os01t0846300-01, Os02t0172000-00, Os02t0221900-01, Os02t0221900-02, Os02t0629800-01, Os02t0685900-00, Os02t0723400-02, Os02t0743400-01, Os02t0771600-02, Os02t0831700-01, Os02t0834000-02, Os03t0130300-01, Os03t0214200-01, Os03t0396500-00, Os03t0429800-03, Os03t0438100-01, Os03t0438100-02, Os03t0782500-01, Os03t0815100-01, Os04t0519700-01, Os04t0521800-01, Os04t0521800-02, Os04t0522500-01, Os04t0568700-00, Os04t0576800-01, Os04t0576800-03, Os04t0660100-02, Os04t0671900-03, Os06t0110000-01, Os07t0241800-01, Os07t0635300-01, Os07t0635500-01, Os07t0693100-01, Os08t0140500-00, Os08t0162100-02, Os08t0428400-02, Os08t0529000-01, Os10t0400500-00, Os10t0533600-01, Os11t0184100-01, Os11t0186900-01, Os11t0441500-01